L-arginine biosynthesis in Neoaquamicrobium microcysteis

Class: Amino-acid biosynthesis. Proteins placed by automatic annotation (unreviewed entries).

Sub-pathway: N(2)-acetyl-L-ornithine from L-glutamate
Step 1 of 4: amino-acid N-acetyltransferase (EC 2.3.1.1); glutamate N-acetyltransferase (EC 2.3.1.35). Genes: argJ (FY036_20900, A0A5D4GQV4)
  L-glutamate + acetyl-CoA = N-acetyl-L-glutamate + CoA + H(+) [RHEA:24292]
  N(2)-acetyl-L-ornithine + L-glutamate = N-acetyl-L-glutamate + L-ornithine [RHEA:15349]
Step 2 of 4: acetylglutamate kinase (EC 2.7.2.8). Genes: argB (FY036_22710, A0A5D4GLE8)
  N-acetyl-L-glutamate + ATP = N-acetyl-L-glutamyl 5-phosphate + ADP [RHEA:14629]
Step 3 of 4: N-acetyl-gamma-glutamyl-phosphate reductase (EC 1.2.1.38). Genes: argC (FY036_15530, A0A5D4GR91)
  N-acetyl-L-glutamate 5-semialdehyde + phosphate + NADP(+) = N-acetyl-L-glutamyl 5-phosphate + NADPH + H(+) [RHEA:21588]
Step 4 of 4: acetylornithine transaminase (EC 2.6.1.11). Genes: argD (FY036_21185, A0A5D4GMZ7)
  N(2)-acetyl-L-ornithine + 2-oxoglutarate = N-acetyl-L-glutamate 5-semialdehyde + L-glutamate [RHEA:18049]

Sub-pathway: carbamoyl phosphate from bicarbonate
Step 1 of 1: carbamoyl-phosphate synthase (glutamine-hydrolyzing) (EC 6.3.5.5). Genes: carA (FY036_17720, A0A5D4GNZ4)
  hydrogencarbonate + L-glutamine + 2 ATP + H2O = carbamoyl phosphate + L-glutamate + 2 ADP + phosphate + 2 H(+) [RHEA:18633]
  L-glutamine + H2O = L-glutamate + NH4(+) [RHEA:15889]
Step 1 of 1: carbamoyl-phosphate synthase (glutamine-hydrolyzing) (EC 6.3.5.5); carbamoyl-phosphate synthase (ammonia) (EC 6.3.4.16). Genes: carB (FY036_17480, A0A5D4GQ73)
  hydrogencarbonate + L-glutamine + 2 ATP + H2O = carbamoyl phosphate + L-glutamate + 2 ADP + phosphate + 2 H(+) [RHEA:18633]
  hydrogencarbonate + NH4(+) + 2 ATP = carbamoyl phosphate + 2 ADP + phosphate + 2 H(+) [RHEA:18029]

Sub-pathway: L-arginine from L-ornithine and carbamoyl phosphate
Step 2 of 3: argininosuccinate synthase (EC 6.3.4.5). Genes: argG (FY036_13850, A0A5D4GTA6)
  L-citrulline + L-aspartate + ATP = 2-(N(omega)-L-arginino)succinate + AMP + diphosphate + H(+) [RHEA:10932]
Step 3 of 3: argininosuccinate lyase (EC 4.3.2.1). Genes: argH (FY036_03855, A0A5D4H1P1)
  2-(N(omega)-L-arginino)succinate = fumarate + L-arginine [RHEA:24020]
